# Virion - Adenovirus - Physeter macrocephalus (sperm whale)
KEGG pathway pcad03267
Organism: Physeter macrocephalus (sperm whale) (Eukaryotes > Animals > Mammals > Artiodactyla)
The steps and any description are KEGG's general ones. This genome's genes are matched to them by orthology.
Class: Genetic Information Processing > Information processing in viruses

Genes:
* CD80 (102975720): T-lymphocyte activation antigen CD80 isoform X2 [K05412]
* CD86 (102978292): T-lymphocyte activation antigen CD86 [K05413]
* CXADR (102979766): coxsackievirus and adenovirus receptor isoform X2 [K06788]
